A KEGG organism pathway
Organism: Pantoea stewartii subsp. stewartii (Prokaryotes > Bacteria > Enterobacteria > Pantoea)
Derived from the reference map by orthology, which does not show that the pathway is active here.

Reactions:
Formaldehyde => Formate. Formaldehyde + NAD+ + H2O <=> Formate + NADH + H+ (R00604, EC 1.2.1.46). Catalysed by glutathione-independent formaldehyde dehydrogenase: DSJ_11430.
Chloroacetaldehyde => Chloroacetic acid. Chloroacetaldehyde + NAD+ + H2O <=> Chloroacetic acid + NADH + H+ (R05286, EC 1.2.1.3). Catalysed by aldehyde dehydrogenase (NAD+): DSJ_11560.
Chloroacetic acid => Glycolate. Chloroacetic acid + H2O <=> Glycolate + Hydrochloric acid (R05287, EC 3.8.1.2). Catalysed by 2-haloacid dehalogenase: DSJ_11460, DSJ_11565, DSJ_13325.
trans-3-Chloro-2-propene-1-ol => trans-3-Chloroallyl aldehyde. trans-3-Chloro-2-propene-1-ol + NAD+ <=> trans-3-Chloroallyl aldehyde + NADH + H+ (R05233, EC 1.1.1.1). Catalysed by S-(hydroxymethyl)glutathione dehydrogenase / alcohol dehydrogenase: DSJ_16345; acetaldehyde dehydrogenase / alcohol dehydrogenase: DSJ_14700; alcohol dehydrogenase, propanol-preferring: DSJ_06835.
trans-3-Chloroallyl aldehyde => trans-3-Chloroacrylic acid. trans-3-Chloroallyl aldehyde + H2O <=> trans-3-Chloroacrylic acid + 2 H+ (R05237, EC 1.2.1.3). Catalysed by aldehyde dehydrogenase (NAD+): DSJ_11560.
cis-3-Chloro-2-propene-1-ol => cis-3-Chloroallyl aldehyde. cis-3-Chloro-2-propene-1-ol + NAD+ <=> cis-3-Chloroallyl aldehyde + NADH + H+ (R05234, EC 1.1.1.1). Catalysed by S-(hydroxymethyl)glutathione dehydrogenase / alcohol dehydrogenase: DSJ_16345; acetaldehyde dehydrogenase / alcohol dehydrogenase: DSJ_14700; alcohol dehydrogenase, propanol-preferring: DSJ_06835.
cis-3-Chloroallyl aldehyde => cis-3-Chloroacrylic acid. cis-3-Chloroallyl aldehyde + H2O <=> cis-3-Chloroacrylic acid + 2 H+ (R05238, EC 1.2.1.3). Catalysed by aldehyde dehydrogenase (NAD+): DSJ_11560.

The pathway described above: Chloroalkane and chloroalkene degradation - Pantoea stewartii subsp. stewartii
KEGG pathway pstw00625
Class: Metabolism > Xenobiotics biodegradation and metabolism
